Organism: Brassica rapa
Source: MapMan bin assignment (PLAZA 5.0)

Genes assigned to this bin (12):
BraA02t05470Z BraA08t32121Z BraA03t10646Z BraA05t20640Z BraA03t11859Z BraA03t11123Z BraA07t29567Z BraA04t17694Z BraA03t13489Z BraA03t12996Z BraA07t29058Z BraA03t12975Z

MapMan bin: Protein homeostasis > protein quality control > Hsp60 chaperone system > chaperone (Hsp60)
Identifier: 19.1.7.1
Parent bin: Protein homeostasis > protein quality control > Hsp60 chaperone system
